Galactose metabolism in Blastococcus aggregatus

Class: Carbohydrate metabolism. Proteins placed by automatic annotation (unreviewed entries).

Member: UDP-glucose 4-epimerase (EC 5.1.3.2). Genes: SAMN05660748_1729 (A0A285V4E1)
  UDP-alpha-D-glucose = UDP-alpha-D-galactose [RHEA:22168]
